Pathway: Lysine biosynthesis - Salvia splendens (scarlet sage)
KEGG pathway sspl00300
Organism: Salvia splendens (scarlet sage) (Eukaryotes > Plants > Eudicots > Mint family)
Derived from the reference map by orthology, which does not show that the pathway is active here.
Class: Metabolism > Amino acid metabolism

## Lysine biosynthesis, DAP aminotransferase pathway, aspartate => lysine (module M00527, complete in this genome)
1) L-Aspartate => 4-Phospho-L-aspartate. ATP + L-Aspartate <=> ADP + 4-Phospho-L-aspartate (R00480, EC 2.7.2.4). Catalysed by aspartate kinase: 121749021, 121750888, 121780850, 121794556, 121798427; bifunctional aspartokinase / homoserine dehydrogenase 1: 121779889, 121781858, 121782254, 121806498.
2) 4-Phospho-L-aspartate => L-Aspartate 4-semialdehyde. L-Aspartate 4-semialdehyde + Orthophosphate + NADP+ <=> 4-Phospho-L-aspartate + NADPH + H+ (R02291, EC 1.2.1.11). Catalysed by aspartate-semialdehyde dehydrogenase: 121755533, 121759757, 121769342, 121772422.
3) L-Aspartate 4-semialdehyde => (2S,4S)-4-Hydroxy-2,3,4,5-tetrahydrodipicolinate. L-Aspartate 4-semialdehyde + Pyruvate <=> (2S,4S)-4-Hydroxy-2,3,4,5-tetrahydrodipicolinate + H2O (R10147, EC 4.3.3.7). Catalysed by 4-hydroxy-tetrahydrodipicolinate synthase: 121741944, 121743311, 121746401, 121788106, 121789012.
4) (2S,4S)-4-Hydroxy-2,3,4,5-tetrahydrodipicolinate => 2,3,4,5-Tetrahydrodipicolinate. 2,3,4,5-Tetrahydrodipicolinate + NAD+ + H2O <=> (2S,4S)-4-Hydroxy-2,3,4,5-tetrahydrodipicolinate + NADH + H+ (R04198, EC 1.17.1.8). Catalysed by 4-hydroxy-tetrahydrodipicolinate reductase: 121742519, 121745349, 121773520, 121775827, 121790186. Alternatively: 2,3,4,5-Tetrahydrodipicolinate + NADP+ + H2O <=> (2S,4S)-4-Hydroxy-2,3,4,5-tetrahydrodipicolinate + NADPH + H+ (R04199, EC 1.17.1.8). Catalysed by 4-hydroxy-tetrahydrodipicolinate reductase: 121742519, 121745349, 121773520, 121775827, 121790186.
5) 2,3,4,5-Tetrahydrodipicolinate <=> LL-2,6-Diaminoheptanedioate. LL-2,6-Diaminoheptanedioate + 2-Oxoglutarate <=> 2,3,4,5-Tetrahydrodipicolinate + L-Glutamate + H2O (R07613, EC 2.6.1.83). Catalysed by LL-diaminopimelate aminotransferase: 121744198, 121754005, 121759022, 121805320, 121811621.
6) LL-2,6-Diaminoheptanedioate <=> meso-2,6-Diaminoheptanedioate (R02735, EC 5.1.1.7). Catalysed by diaminopimelate epimerase: 121749662, 121787390, 121792890, 121801643.
7) meso-2,6-Diaminoheptanedioate => L-Lysine. meso-2,6-Diaminoheptanedioate <=> L-Lysine + CO2 (R00451, EC 4.1.1.20). Catalysed by diaminopimelate decarboxylase: 121742076, 121745157, 121787959.

## Further reactions
- L-Homoserine <=> L-Aspartate 4-semialdehyde. L-Homoserine + NAD+ <=> L-Aspartate 4-semialdehyde + NADH + H+ (R01773, EC 1.1.1.3). Catalysed by bifunctional aspartokinase / homoserine dehydrogenase 1: 121779889, 121781858, 121782254, 121806498.
- L-Homoserine <=> L-Aspartate 4-semialdehyde. L-Homoserine + NADP+ <=> L-Aspartate 4-semialdehyde + NADPH + H+ (R01775, EC 1.1.1.3). Catalysed by bifunctional aspartokinase / homoserine dehydrogenase 1: 121779889, 121781858, 121782254, 121806498.

## Modules complete in this genome
- Lysine biosynthesis, DAP aminotransferase pathway, aspartate => lysine (M00527)
